A KEGG organism pathway
Organism: Devosia rhizoryzae (Prokaryotes > Bacteria > Alphaproteobacteria > Devosia)
Genes are placed on KEGG's reference pathway by orthology. The organism may not use every step.

Reactions
- UDP-N-acetyl-alpha-D-glucosamine => UDP-3-O-(3-hydroxytetradecanoyl)-N-acetylglucosamine. (3R)-3-Hydroxytetradecanoyl-[acyl-carrier protein] + UDP-N-acetyl-alpha-D-glucosamine <=> Acyl-carrier protein + UDP-3-O-(3-hydroxytetradecanoyl)-N-acetylglucosamine (R04567, EC 2.3.1.129). Catalysed by UDP-N-acetylglucosamine acyltransferase: lpxA (JI748_05825).
- UDP-3-O-(3-hydroxytetradecanoyl)-N-acetylglucosamine => UDP-3-O-(3-hydroxytetradecanoyl)-D-glucosamine. UDP-3-O-(3-hydroxytetradecanoyl)-N-acetylglucosamine + H2O <=> UDP-3-O-(3-hydroxytetradecanoyl)-D-glucosamine + Acetate (R04587, EC 3.5.1.108). Catalysed by UDP-3-O-[3-hydroxymyristoyl] N-acetylglucosamine deacetylase: JI748_04030.
- UDP-3-O-(3-hydroxytetradecanoyl)-D-glucosamine => UDP-2,3-bis(3-hydroxytetradecanoyl)glucosamine. UDP-3-O-(3-hydroxytetradecanoyl)-D-glucosamine + (3R)-3-Hydroxytetradecanoyl-[acyl-carrier protein] <=> UDP-2,3-bis(3-hydroxytetradecanoyl)glucosamine + Acyl-carrier protein (R04550, EC 2.3.1.191). Catalysed by UDP-3-O-[3-hydroxymyristoyl] glucosamine N-acyltransferase: lpxD (JI748_05815).
- UDP-2,3-bis(3-hydroxytetradecanoyl)glucosamine + Lipid X => Lipid A disaccharide. UDP-2,3-bis(3-hydroxytetradecanoyl)glucosamine + Lipid X <=> UDP + Lipid A disaccharide (R04606, EC 2.4.1.182). Catalysed by lipid-A-disaccharide synthase: JI748_05830.
- Lipid IVB => Deacyl-lipid IVB. Lipid IVB + H2O <=> Deacyl-lipid IVB + (R)-3-Hydroxymyristic acid (R12198, EC 3.1.1.-). Catalysed by lipid A 3-O-deacylase: JI748_16030.
- 2,3,2'3'-Tetrakis(3-hydroxytetradecanoyl)-D-glucosaminyl-1,6-beta-D-glucosamine 1,4'-bisphosphate => Deacyl-lipid IVA. 2,3,2'3'-Tetrakis(3-hydroxytetradecanoyl)-D-glucosaminyl-1,6-beta-D-glucosamine 1,4'-bisphosphate + H2O <=> Deacyl-lipid IVA + (R)-3-Hydroxymyristic acid (R12199, EC 3.1.1.-). Catalysed by lipid A 3-O-deacylase: JI748_16030.

The pathway described above: Lipopolysaccharide biosynthesis - Devosia rhizoryzae
KEGG pathway drh00540
Class: Metabolism > Glycan biosynthesis and metabolism

Lipopolysaccharide (LPS) is the major component of the outer membrane of Gram-negative bacteria consisting of three domains: a hydrophobic anchor called lipid A, a non-repeating core oligosaccharide (OS) and a repetitive glycan polymer called O-antigen or O-polysaccharide (O-PS). The enzymes for the biosynthesis of lipid A are well conserved among Gram-negative bacterial species. The core OS connecting lipid A with O-antigen is divided into inner and outer parts. Five core types, K-12 and R1-R4, are identified in Escherichia coli, with the common inner part composed of Kdo (ketodeoxyoctulosonic acid) and Hep (heptose) residues and the outer part made of various sugar residues. O-antigen is the most variable part used for serotyping of pathogenic Escherichia coli, where about 170 types are known. All three domains are involved in toxicity, pathogenicity, antimicrobial resistance and other activities.
